trehalose biosynthesis I in Hypericibacter adhaerens
Subsystem of Hypericibacter-adhaerens (paromita98/RECONSTRUCTION-OF-GENOME-SCALE-METABOLIC-MODEL), a genome-scale metabolic model of Hypericibacter adhaerens. It holds 9 reactions and 1 gene.

- UDP-glucose + D-glucose-6-phosphate ⇌ UDP + Trehalose 6-phosphate in the cytosol. UDPglucose:D-glucose-6-phosphate 1-alpha-D-glucosyltransferase (EC 2.4.1.15), encoded by NZ_CP042582_1_4985957_4987309. MetaNetX MNXR104927.
- H2O + Trehalose 6-phosphate → Phosphate + TRHL in the cytosol. Trehalose-6-phosphate phosphohydrolase (EC 3.1.3.12), no gene assigned. KEGG R02778, R06228; MetaNetX MNXR104926.
- UDP-glucose + beta-D-Glucose 6-phosphate ⇌ UDP + Trehalose 6-phosphate in the cytosol. UDP-glucose:D-glucose-6-phosphate 1-alpha-D-glucosyltransferase (EC 2.4.1.15), encoded by NZ_CP042582_1_4985957_4987309.
- UDP-glucose + 6-O-phosphonato-alpha-D-glucopyranose ⇌ UDP + Trehalose 6-phosphate in the cytosol. UDPglucose:D-glucose-6-phosphate 1-alpha-D-glucosyltransferase (EC 2.4.1.15), encoded by NZ_CP042582_1_4985957_4987309.
- H2O + 6-O-mycolyl-trehalose-6-phosphate-c0 → Phosphate + alpha,alpha'-Trehalose 6-mycolate in the cytosol. 6-O-mycolyl-trehalose-6-phosphatase (EC 3.1.3.12), no gene assigned.
- H2O + 6-O-cis-methoxy-mycolyl-trehalose 6-phosphate → Phosphate + trehalose-cis-methoxy-mono-mycolate in the cytosol. 6-O-cis-methoxy-mycolyl-trehalose-6-phosphatase (EC 3.1.3.12), no gene assigned.
- H2O + 6-O-trans-methoxy-mycolyl-trehalose 6-phosphate → Phosphate + trehalose-trans-methoxy-mono-mycolate in the cytosol. 6-O-trans-methoxy-mycolyl-trehalose-6-phosphatase (EC 3.1.3.12), no gene assigned.
- H2O + 6-O-cis-keto-mycolyl-trehalose 6-phosphate → Phosphate + trehalose-cis-keto-mono-mycolate in the cytosol. 6-O-cis-keto-mycolyl-trehalose-6-phosphatase (EC 3.1.3.12), no gene assigned.
- H2O + 6-O-trans-keto-mycolyl-trehalose 6-phosphate → Phosphate + trehalose-trans-keto-mono-mycolate in the cytosol. 6-O-trans-keto-mycolyl-trehalose-6-phosphatase (EC 3.1.3.12), no gene assigned.